Unassigned in Acinetobacter haemolyticus ATCC 19194
Subsystem of AGORA2 Acinetobacter haemolyticus ATCC 19194, a genome-scale metabolic model of Acinetobacter haemolyticus ATCC 19194, version 2.01. It holds 4 reactions and 4 genes.

1. Propanoate:CoA ligase (AMP-forming) irreversible
   ATP + H+ + Propionate -> Propinol adenylate + Diphosphate  (cytosol)
   Genes: HMPREF0015_RS15270 or WP_004641503.1

2. Propinol Adenylate:Coa Ligase (AMP-Forming) Ec:6.2.1.17 Ec:6.2.1.1
   Propinol adenylate + CoA <-> AMP + H+ + Propanoyl-CoA  (cytosol)
   Genes: WP_004641503.1 or HMPREF0015_RS15270
   MetaNetX MNXR5630

3. Isocitrate:NADP+ Oxidoreductase (Decarboxylating) Ec:1.1.1.42
   Isocitrate + NADP+ <-> oxalatosuccinate(3-) + H+ + NADPH  (cytosol)
   Genes: HMPREF0015_RS05875 or HMPREF0015_RS05860
   KEGG R01899; MetaNetX MNXR105340

4. Oxalosuccinate:NADP+ Oxidoreductase (Decarboxylating) Ec:1.1.1.42
   oxalatosuccinate(3-) + H+ -> 2-Oxoglutarate + CO2  (cytosol)
   Genes: HMPREF0015_RS05860 or HMPREF0015_RS05875
   KEGG R00268; MetaNetX MNXR105305